Wybutosine-tRNA(Phe) biosynthesis in Colletotrichum nymphaeae SA-01

Class: tRNA modification. Proteins placed by automatic annotation (unreviewed entries).

Member: tRNA 4-demethylwyosine synthase (AdoMet-dependent) (EC 4.1.3.44). Genes: CNYM01_09801 (A0A135TDH1)
  N(1)-methylguanosine(37) in tRNA(Phe) + pyruvate + S-adenosyl-L-methionine = 4-demethylwyosine(37) in tRNA(Phe) + 5'-deoxyadenosine + L-methionine + CO2 + H2O [RHEA:36347]
Member: tRNA(Phe) (4-demethylwyosine(37)-C(7)) aminocarboxypropyltransferase (EC 2.5.1.114). Genes: CNYM01_11151 (A0A135STD3)
  4-demethylwyosine(37) in tRNA(Phe) + S-adenosyl-L-methionine = 4-demethyl-7-[(3S)-3-amino-3-carboxypropyl]wyosine(37) in tRNA(Phe) + S-methyl-5'-thioadenosine + H(+) [RHEA:36355]
Member: tRNA(Phe) [7-(3-amino-3-carboxypropyl)wyosine(37)-O]-methyltransferase (EC 2.1.1.290); tRNA(Phe) {7-[3-amino-3-(methoxycarbonyl)propyl]wyosine(37)-N}-methoxycarbonyltransferase (EC 2.3.1.231). Genes: CNYM01_12134 (A0A135SKA9)
  7-[(3S)-3-amino-3-carboxypropyl]wyosine(37) in tRNA(Phe) + S-adenosyl-L-methionine = 7-[(3S)-(3-amino-3-methoxycarbonyl)propyl]wyosine(37) in tRNA(Phe) + S-adenosyl-L-homocysteine [RHEA:36903]
  7-[(3S)-(3-amino-3-methoxycarbonyl)propyl]wyosine(37) in tRNA(Phe) + S-adenosyl-L-methionine + CO2 = wybutosine(37) in tRNA(Phe) + S-adenosyl-L-homocysteine + 2 H(+) [RHEA:37119]
